A KEGG organism pathway
Organism: Streptococcus toyakuensis (Prokaryotes > Bacteria > Bacilli > Streptococcus)
Genes are placed on KEGG's reference pathway by orthology. The organism may not use every step.

## Reactions
  2-Hydroxy-5-methyl-cis,cis-muconate <=> 2-Oxo-5-methyl-cis-muconate (R05389, EC 5.3.2.6). Catalysed by 4-oxalocrotonate tautomerase: xylH (STYK_10440).

Name of this pathway: Xylene degradation - Streptococcus toyakuensis
KEGG pathway stoy00622
Class: Metabolism > Xenobiotics biodegradation and metabolism
